# Amino acid metabolism > biosynthesis > aspartate family > aspartate-derived amino acids > lysine > hydroxy-tetrahydrodihydrodipicolinate synthase

Organism: Chondrus crispus
Source: MapMan bin assignment (Mercator4 X4, Ensembl Plants 39)

Genes assigned to this bin (1):
- CHC_T00006235001 (hypothetical protein)

Identifier: 4.1.2.2.3.1
Parent bin: Amino acid metabolism > biosynthesis > aspartate family > aspartate-derived amino acids > lysine
